Organism: Nocardioides marinus. Proteins placed by automatic annotation (unreviewed entries).

Sub-pathway: FMN from riboflavin (ATP route)
Step 1 of 1: riboflavin kinase (EC 2.7.1.26); FAD synthase (EC 2.7.7.2). Genes: BKA05_002205 (A0A7Z0C2B8)
  riboflavin + ATP = FMN + ADP + H(+) [RHEA:14357]
  FMN + ATP + H(+) = FAD + diphosphate [RHEA:17237]

Pathway: FMN biosynthesis (cofactor biosynthesis) in Nocardioides marinus.
